Pathway: Integrated stress response (ISR) signaling pathway - Aristophania vespae
KEGG pathway bomb04156
Organism: Aristophania vespae (Prokaryotes > Bacteria > Alphaproteobacteria > Aristophania)
The steps and any description are KEGG's general ones. This genome's genes are matched to them by orthology.
Class: Cellular Processes > Cell growth and death

Genes:
htpG (GT348_08275): molecular chaperone HtpG [K04079]
GT348_00195: tRNA-Met [K14230]
GT348_00450: tRNA-Ile [K14230]
GT348_00560: tRNA-Met [K14230]
GT348_00945: tRNA-Met [K14230]
GT348_04775: tRNA-Met [K14230]
GT348_05545: tRNA-Met [K14230]
dnaK (GT348_06935): molecular chaperone DnaK [K04043]
groL (GT348_03135): chaperonin GroEL [K04077; EC 5.6.1.7]
